Organism: Odontophorus gujanensis. Proteins placed by automatic annotation (unreviewed entries).

Sub-pathway: protein N(6)-(lipoyl)lysine from lipoate
Step 2 of 2: lipoyl amidotransferase (EC 2.3.1.200). Genes: Lipt1 (ODOGUJ_R06797, A0A7K9YLI7)
  N(6)-[(R)-lipoyl]-L-lysyl-[glycine-cleavage complex H protein] + L-lysyl-[lipoyl-carrier protein] = L-lysyl-[glycine-cleavage complex H protein] + N(6)-[(R)-lipoyl]-L-lysyl-[lipoyl-carrier protein] [RHEA:16413]
  (R)-lipoyl-5'-AMP + L-lysyl-[lipoyl-carrier protein] = N(6)-[(R)-lipoyl]-L-lysyl-[lipoyl-carrier protein] + AMP + 2 H(+) [RHEA:20473]

Pathway: protein lipoylation via exogenous pathway (protein modification) in Odontophorus gujanensis.
